Lactose degradation in Companilactobacillus nantensis DSM 16982

Class: Carbohydrate metabolism. Proteins placed by automatic annotation (unreviewed entries).

Sub-pathway: D-galactose 6-phosphate and beta-D-glucose from lactose 6-phosphate
Step 1 of 1: 6-phospho-beta-galactosidase (EC 3.2.1.85). Genes: FD31_GL002540 (A0A0R1WR41)
  a 6-phospho-beta-D-galactoside + H2O = D-galactose 6-phosphate + an alcohol [RHEA:24568]
